One subsystem of EMBL GEMs Vibrio tubiashii ATCC 19109, a genome-scale metabolic model of Vibrio tubiashii ATCC 19109: 4 reactions and 3 genes.
The model file names no subsystems; reactions are grouped by the subsystem or pathway that their identifiers have in BiGG, VMH, KEGG or MetaCyc, so a group may be only a fragment of its pathway.

- 2 Glyoxylate + H+ → 2-Hydroxy-3-oxopropanoate + CO2 in the cytosol. Glyoxalate carboligase (EC 4.1.1.47), encoded by gcl.
- ATP + (R)-Glycerate → 3-Phospho-D-glycerate + ADP + H+ in the cytosol. Glycerate kinase (EC 2.7.1.31), encoded by IX91_RS22925.
- Glyoxylate + H+ + NADH → Glycolate + NAD+ in the cytosol. Glycolate dehydrogenase (NAD) (EC 1.1.1.79), encoded by IX91_RS00825.
- Glyoxylate + H+ + NADPH → Glycolate + NADP+ in the cytosol. Glycolate dehydrogenase (NADP) (EC 1.1.1.79), encoded by IX91_RS00825.

Genes: gcl, IX91_RS22925, IX91_RS00825

Subsystem: Glyoxylate Metabolism